Pathway: Phosphotransferase system (PTS) - Schleiferilactobacillus harbinensis
KEGG pathway lhb02060
Organism: Schleiferilactobacillus harbinensis (Prokaryotes > Bacteria > Bacilli > Schleiferilactobacillus)
Projected from a reference pathway through KEGG orthologs, so not all of it need apply to this organism.
Class: Environmental Information Processing > Membrane transport

The phosphoenolpyruvate (PEP)-dependent phosphotransferase system (PTS) is a major mechanism used by bacteria for uptake of carbohydrates, particularly hexoses, hexitols, and disaccharides, where the source of energy is from PEP. The PTS consists of two general components, enzyme I (EI) and histidine phosphocarrier protein (HPr), and of membrane-bound sugar specific permeases (enzymes II). Each enzyme II (EII) complex consists of one or two hydrophobic integral membrane domains (domains C and D) and two hydrophilic domains (domains A and B). EII complexes may exist as distinct proteins or as a single multidomain protein. The PTS catalyzes the uptake of carbohydrates and their conversion into their respective phosphoesters during transport. There are four successive phosphoryl transfers in the PTS. Initial autophosphorylation of EI, using PEP as a substrate, is followed by transfer of the phosphoryl group from EI to HPr. EIIA catalyzes the self-phosphoryl transfer from HPr after which the phosphoryl group is transferred to histidine or cysteine residues of EIIB. The sugar is transported through the membrane-bound EIIC and is phosphorylated by the appropriate sugar-specific EIIB.

Interactions and regulation (reference wiring, genes placed by orthology):
- Key: -> activation, -| inhibition, => induced expression, =| repressed expression, --- binding, -+- dissociation, ..> indirect effect, -/- lost interaction, ... state change.
- ptsP -> D1010_04895 [ptsH] (phosphorylation)
- D1010_04895 [ptsH] -> D1010_15255 [scrA] group (D1010_15255 [scrA], D1010_15370 [scrA], D1010_15380 [scrA], D1010_15715 [scrA]); D1010_15335 [bglF] group (D1010_15335 [bglF], D1010_16615 [bglF], D1010_16780 [bglF], D1010_16830 [bglF], D1010_03590 [bglF], D1010_04645 [bglF]); the complex of D1010_15345 [celB] group (D1010_15345 [celB], D1010_15730 [celB], D1010_16095 [celB], D1010_01390 [celB], D1010_02810 [celB], D1010_04050 [celB], D1010_09180 [celB], D1010_11660 [celB], D1010_13630 [celB]) + D1010_06110 [celA] + D1010_11665 [celC]; the complex of D1010_00690 [manZ] + D1010_00685 [manY] + manX/D1010_15620 [manX]; the complex of agaB + D1010_11265 [agaE] + D1010_11270 [agaW] + D1010_11285 [agaF]; D1010_11285 [agaF]; D1010_05045 [srlB]; the complex of D1010_13680 [gatB]/D1010_13690 [gatB] + D1010_13685 [gatC] + D1010_13695 [gatA]; the complex of D1010_15575 [gfrD]/D1010_15610 [gfrD] + D1010_15540 [gfrC]/D1010_15580 [gfrC] (phosphorylation)
- The complex of D1010_00690 [manZ] + D1010_00685 [manY] + manX/D1010_15620 [manX] is linked to D-Mannose 6-phosphate (relation type not given)
- The complex of D1010_15575 [gfrD]/D1010_15610 [gfrD] + D1010_15540 [gfrC]/D1010_15580 [gfrC] is linked to Fructoselysine 6-phosphate/Glucoselysine-6-phosphate (relation type not given)
- D1010_15335 [bglF] group is linked to Arbutin 6-phosphate/Salicin 6-phosphate (relation type not given)
- D1010_15255 [scrA] group is linked to Sucrose 6-phosphate (relation type not given)
- D1010_11285 [agaF] is linked to D-Galactosamine 6-phosphate (relation type not given)
- The complex of agaB + D1010_11265 [agaE] + D1010_11270 [agaW] + D1010_11285 [agaF] is linked to N-Acetyl-D-galactosamine 6-phosphate (relation type not given)
- The complex of D1010_13680 [gatB]/D1010_13690 [gatB] + D1010_13685 [gatC] + D1010_13695 [gatA] is linked to Galactitol 1-phosphate (relation type not given)
- D1010_05045 [srlB] is linked to Sorbitol 6-phosphate (relation type not given)
- The complex of D1010_15345 [celB] group + D1010_06110 [celA] + D1010_11665 [celC] is linked to N,N'-Diacetylchitobiose 6'-phosphate/6-Phospho-beta-D-glucosyl-(1,4)-D-glucose (relation type not given)
- D1010_04895 [ptsH] -> D1010_02375 [fruA] (phosphorylation)
- D-Mannose is linked to the complex of D1010_00690 [manZ] + D1010_00685 [manY] + manX/D1010_15620 [manX] (relation type not given)
- pfkB is linked to beta-D-Fructose 1,6-bisphosphate (relation type not given)
- Fructoselysine/Glucoselysine is linked to the complex of D1010_15575 [gfrD]/D1010_15610 [gfrD] + D1010_15540 [gfrC]/D1010_15580 [gfrC] (relation type not given)
- Sucrose is linked to D1010_15255 [scrA] group (relation type not given)
- Arbutin/Salicin is linked to D1010_15335 [bglF] group (relation type not given)
- N-Acetyl-D-galactosamine is linked to the complex of agaB + D1010_11265 [agaE] + D1010_11270 [agaW] + D1010_11285 [agaF] (relation type not given)
- D-Galactosamine is linked to D1010_11285 [agaF] (relation type not given)
- Nitrogen is linked to D1010_13700 [ptsN] (relation type not given)
- D-Sorbitol is linked to D1010_05045 [srlB] (relation type not given)
- Galactitol is linked to the complex of D1010_13680 [gatB]/D1010_13690 [gatB] + D1010_13685 [gatC] + D1010_13695 [gatA] (relation type not given)
- Cellobiose/Chitobiose is linked to the complex of D1010_15345 [celB] group + D1010_06110 [celA] + D1010_11665 [celC] (relation type not given)

Genes:
- ptsP (D1010_04890): phosphoenolpyruvate--protein phosphotransferase [K08483; EC 2.7.3.9]
- D1010_04895: phosphocarrier protein HPr [K02784]
- D1010_15255: PTS beta-glucoside transporter subunit IIBCA [K02810; EC 2.7.1.211]
- D1010_15370: PTS sugar transporter [K02810; EC 2.7.1.211]
- D1010_15380: PTS trehalose transporter subunit IIBC [K02810; EC 2.7.1.211]
- D1010_15715: PTS beta-glucoside transporter subunit EIIBCA [K02810; EC 2.7.1.211]
- D1010_15335: PTS glucose transporter subunit IIBC [K02757; EC 2.7.1.-]
- D1010_16615: PTS beta-glucoside transporter subunit EIIBCA [K02757; EC 2.7.1.-]
- D1010_16780: PTS sugar transporter [K02757; EC 2.7.1.-]
- D1010_16830: PTS beta-glucoside transporter subunit IIABC [K02757; EC 2.7.1.-]
- D1010_03590: PTS beta-glucoside transporter subunit EIIBCA [K02757; EC 2.7.1.-]
- D1010_04645: PTS beta-glucoside transporter subunit IIABC [K02757; EC 2.7.1.-]
- D1010_11665: PTS lactose/cellobiose transporter subunit IIA [K02759; EC 2.7.1.196, 2.7.1.205]
- D1010_06110: PTS sugar transporter subunit IIB [K02760; EC 2.7.1.196, 2.7.1.205]
- D1010_15345: PTS sugar transporter subunit IIC [K02761]
- D1010_15730: PTS sugar transporter subunit IIC [K02761]
- D1010_16095: PTS sugar transporter subunit IIC [K02761]
- D1010_01390: PTS cellobiose transporter subunit IIC [K02761]
- D1010_02810: hypothetical protein [K02761]
- D1010_04050: PTS sugar transporter subunit IIC [K02761]
- D1010_09180: PTS sugar transporter subunit IIC [K02761]
- D1010_11660: PTS sugar transporter subunit IIC [K02761]
- D1010_13630: PTS sugar transporter subunit IIC [K02761]
- D1010_15620: PTS mannose/fructose/sorbose transporter subunit IIB [K02794; EC 2.7.1.191]
- manX (D1010_00680): PTS mannose transporter subunit IIAB [K02794; EC 2.7.1.191]
- D1010_00685: mannose/fructose/sorbose family PTS transporter subunit IIC [K02795]
- D1010_00690: PTS mannose family transporter subunit IID [K02796]
- D1010_15540: PTS sugar transporter subunit IIC [K19508]
- D1010_15580: PTS sugar transporter subunit IIC [K19508]
- D1010_15575: PTS system mannose/fructose/sorbose family transporter subunit IID [K19509]
- D1010_15610: hypothetical protein [K19509]
- D1010_11285: PTS fructose transporter subunit IIA [K02744; EC 2.7.1.-]
- agaB (D1010_11275): PTS N-acetylgalactosamine transporter subunit IIB [K02745; EC 2.7.1.-]
- D1010_11270: PTS N-acetylgalactosamine transporter subunit IIC [K02746]
- D1010_11265: PTS N-acetylgalactosamine transporter subunit IID [K02747]
- D1010_05045: PTS sorbitol transporter subunit IIA [K02781; EC 2.7.1.198]
- D1010_13695: PTS sugar transporter subunit IIA [K02773; EC 2.7.1.200]
- D1010_13680: PTS galactitol transporter subunit IIB [K02774; EC 2.7.1.200]
- D1010_13690: hypothetical protein [K02774; EC 2.7.1.200]
- D1010_13685: PTS sugar transporter subunit IIC [K02775]
- D1010_02375: PTS fructose transporter subunit IIC [K02770; EC 2.7.1.202]
- pfkB (D1010_02380): 1-phosphofructokinase [K00882; EC 2.7.1.56]
- D1010_13700: hypothetical protein [K02806; EC 2.7.1.-]

Compounds on the reference map, across all species:
Pyruvate; D-Glucose; Ascorbate; Phosphoenolpyruvate; Sucrose; D-Glucose 6-phosphate; D-Fructose; D-Galactose; N-Acetyl-D-glucosamine; D-Mannose; Cellobiose; Maltose; Lactose; D-Mannose 6-phosphate; D-Glucosamine; D-Glucosamine 6-phosphate; D-Fructose 1,6-bisphosphate; N-Acetyl-D-glucosamine 6-phosphate; Mannitol; D-Mannitol 1-phosphate; alpha,alpha'-Trehalose 6-phosphate; Nitrogen; D-Sorbitol; alpha,alpha-Trehalose; D-Fructose 1-phosphate; Sorbitol 6-phosphate; D-Galactose 6-phosphate; N-Acetyl-D-galactosamine; Salicin; Sorbose; Chitobiose; Galactitol; D-Glucoside; D-Galactosamine; N-Acetylmuramate; Sorbose 1-phosphate; Maltose 6'-phosphate; 2-Amino-2-deoxy-D-gluconate; 6-Phospho-beta-D-glucosyl-(1,4)-D-glucose; Lactose 6'-phosphate; Arbutin; Arbutin 6-phosphate; Salicin 6-phosphate; Galactitol 1-phosphate; N-Acetyl-D-galactosamine 6-phosphate; D-Galactosamine 6-phosphate; 2-O-(alpha-D-Mannosyl)-D-glycerate; L-Ascorbate 6-phosphate; Fructoselysine; Fructoselysine 6-phosphate; Sucrose 6-phosphate; N-Acetylmuramic acid 6-phosphate; 2-O-(6-Phospho-alpha-mannosyl)-D-glycerate; D-Glucosaminate-6-phosphate; Glucoselysine; Glucoselysine-6-phosphate; N,N'-Diacetylchitobiose 6'-phosphate

Related pathways:
- Fructose and mannose metabolism
